Phosphatidylglycerol biosynthesis in Paenibacillus albicereus

Class: Phospholipid metabolism. Proteins placed by automatic annotation (unreviewed entries).

Sub-pathway: phosphatidylglycerol from CDP-diacylglycerol
Step 1 of 2: CDP-diacylglycerol--glycerol-3-phosphate 1-phosphatidyltransferase (EC 2.7.8.5). Genes: pgsA (HGI30_12065, A0A6H2GXS7)
  a CDP-1,2-diacyl-sn-glycerol + sn-glycerol 3-phosphate = a 1,2-diacyl-sn-glycero-3-phospho-(1'-sn-glycero-3'-phosphate) + CMP + H(+) [RHEA:12593]
